Organism: Glycine max
Source: MapMan bin assignment (MapMan store resource 533)

Genes assigned to this bin (2):
- glyma.06g090400
- LOC100778495 (xylulose kinase 2)

MapMan bin: Secondary metabolism > terpenoids > methylerythritol phosphate (MEP) pathway > 1-deoxy-d-xylulose 5-phosphate import > D-xylulose kinase
Identifier: 9.1.2.1.1
Parent bin: Secondary metabolism > terpenoids > methylerythritol phosphate (MEP) pathway > 1-deoxy-d-xylulose 5-phosphate import
